A KEGG organism pathway
Organism: Aureimonas sp. SA4125 (Prokaryotes > Bacteria > Alphaproteobacteria > Aureimonas)
Genes are placed on KEGG's reference pathway by orthology. The organism may not use every step.

Reaction sequence 1:
1. 5-Phospho-alpha-D-ribose 1-diphosphate <=> 1-(5-Phospho-D-ribosyl)-ATP. 1-(5-Phospho-D-ribosyl)-ATP + Diphosphate <=> ATP + 5-Phospho-alpha-D-ribose 1-diphosphate (R01071, EC 2.4.2.17). Catalysed by ATP phosphoribosyltransferase: hisG (Sa4125_03420); ATP phosphoribosyltransferase regulatory subunit: hisZ (Sa4125_03410).
2. 1-(5-Phospho-D-ribosyl)-ATP => Phosphoribosyl-AMP. 1-(5-Phospho-D-ribosyl)-ATP + H2O <=> Phosphoribosyl-AMP + Diphosphate (R04035, EC 3.6.1.31). Catalysed by phosphoribosyl-ATP pyrophosphohydrolase: hisE (Sa4125_44140).
3. Phosphoribosyl-AMP => 5-(5-Phospho-D-ribosylaminoformimino)-1-(5-phosphoribosyl)-imidazole-4-carboxamide. Phosphoribosyl-AMP + H2O <=> 5-(5-Phospho-D-ribosylaminoformimino)-1-(5-phosphoribosyl)-imidazole-4-carboxamide (R04037, EC 3.5.4.19). Catalysed by phosphoribosyl-AMP cyclohydrolase: Sa4125_24620.
4. 5-(5-Phospho-D-ribosylaminoformimino)-1-(5-phosphoribosyl)-imidazole-4-carboxamide <=> N-(5'-Phospho-D-1'-ribulosylformimino)-5-amino-1-(5''-phospho-D-ribosyl)-4-imidazolecarboxamide (R04640, EC 5.3.1.16). Catalysed by phosphoribosylformimino-5-aminoimidazole carboxamide ribotide isomerase: Sa4125_38570, hisA (Sa4125_44300).
5. N-(5'-Phospho-D-1'-ribulosylformimino)-5-amino-1-(5''-phospho-D-ribosyl)-4-imidazolecarboxamide => D-erythro-1-(Imidazol-4-yl)glycerol 3-phosphate. N-(5'-Phospho-D-1'-ribulosylformimino)-5-amino-1-(5''-phospho-D-ribosyl)-4-imidazolecarboxamide + L-Glutamine <=> D-erythro-1-(Imidazol-4-yl)glycerol 3-phosphate + 1-(5'-Phosphoribosyl)-5-amino-4-imidazolecarboxamide + L-Glutamate (R04558, EC 4.3.2.10). Catalysed by imidazole glycerol-phosphate synthase subunit HisF: hisF (Sa4125_44150); imidazole glycerol-phosphate synthase subunit HisH: hisH (Sa4125_44290).
6. D-erythro-1-(Imidazol-4-yl)glycerol 3-phosphate => 3-(Imidazol-4-yl)-2-oxopropyl phosphate. D-erythro-1-(Imidazol-4-yl)glycerol 3-phosphate <=> 3-(Imidazol-4-yl)-2-oxopropyl phosphate + H2O (R03457, EC 4.2.1.19). Catalysed by imidazoleglycerol-phosphate dehydratase: hisB (Sa4125_44270).
7. 3-(Imidazol-4-yl)-2-oxopropyl phosphate <=> L-Histidinol phosphate. L-Histidinol phosphate + 2-Oxoglutarate <=> 3-(Imidazol-4-yl)-2-oxopropyl phosphate + L-Glutamate (R03243, EC 2.6.1.9). Catalysed by histidinol-phosphate aminotransferase: Sa4125_13000, hisC (Sa4125_36780).
8. L-Histidinol phosphate => L-Histidinol. L-Histidinol phosphate + H2O <=> L-Histidinol + Orthophosphate (R03013, EC 3.1.3.15). Catalysed by histidinol-phosphatase: Sa4125_10260.
9. L-Histidinol => L-Histidinal. L-Histidinol + NAD+ <=> L-Histidinal + NADH + H+ (R03012, EC 1.1.1.23). Catalysed by histidinol dehydrogenase: hisD_1 (Sa4125_02990), hisD_3 (Sa4125_27080).
10. L-Histidinal => L-Histidine. L-Histidinal + H2O + NAD+ <=> L-Histidine + NADH + H+ (R01163, EC 1.1.1.23). Catalysed by histidinol dehydrogenase: hisD_1, hisD_3.

Reaction sequence 2 (genes listed for only part of it):
1. L-Histidine => Urocanate. L-Histidine <=> Urocanate + Ammonia (R01168, EC 4.3.1.3). Catalysed by histidine ammonia-lyase: hutH (Sa4125_28050), hutH2 (Sa4125_28070).
2. Urocanate => 4-Imidazolone-5-propanoate. 4-Imidazolone-5-propanoate <=> Urocanate + H2O (R02914, EC 4.2.1.49). Catalysed by urocanate hydratase: hutU (Sa4125_28100).
3. 4-Imidazolone-5-propanoate => N-Formimino-L-glutamate. 4-Imidazolone-5-propanoate + H2O <=> N-Formimino-L-glutamate (R02288, EC 3.5.2.7). Catalysed by imidazolonepropionase: hutI (Sa4125_28060).
4. N-Formimino-L-glutamate => N-Formyl-L-glutamate. N-Formimino-L-glutamate + H2O <=> N-Formyl-L-glutamate + Ammonia (R02286, EC 3.5.3.13). Catalysed by formimidoylglutamate deiminase: Sa4125_28080.
5. N-Formyl-L-glutamate => L-Glutamate. Reaction R00525. No gene is listed for this step.

Further reactions:
- L-Glutamate + L-Cysteine => gamma-L-Glutamyl-L-cysteine. ATP + L-Glutamate + L-Cysteine <=> ADP + Orthophosphate + gamma-L-Glutamyl-L-cysteine (R00894, EC 6.3.2.2). Catalysed by glutamate---cysteine ligase: Sa4125_03170.

This pathway is Histidine metabolism - Aureimonas sp. SA4125.
KEGG pathway auz00340
Class: Metabolism > Amino acid metabolism

Modules complete in this genome:
- Histidine biosynthesis, PRPP => histidine (M00026)
